Organism: Azomonas agilis. Proteins placed by automatic annotation (unreviewed entries).

Sub-pathway: prephenate from chorismate
Step 1 of 1: chorismate mutase (EC 5.4.99.5); prephenate dehydratase (EC 4.2.1.51). Genes: LX59_01914 (A0A562I1Z7)
  chorismate = prephenate [RHEA:13897]
  prephenate + H(+) = 3-phenylpyruvate + CO2 + H2O [RHEA:21648]

Pathway: prephenate biosynthesis (metabolic intermediate biosynthesis) in Azomonas agilis.
